Propanoyl-CoA Degradation (SMP0478010, PW499655)

Organism: Paraprevotella xylaniphila YIT 11841
Category: Metabolite Pathway / Metabolic
Propagated by homology from SMP0002069

Description:
The degradation of propanoyl-CoA starts with propanoyl-CoA undergoing a decarboxylase reaction by reacting with hydrogen carbonate and ATP resulting in the release of a phosphate, an ADP, a hydrogen ion and an S-methylmalonyl-CoA. This compound in turn reacts through an epimerase reaction resulting in the release of a R-methylmalonyl-CoA. This compound in turn can undergo a reversible reaction through a methylmalonyl-CoA mutase resulting in the release of a succinyl-CoA. This compound can be converted back to R-methylmalonyl-CoA through a methylmalonyl-CoA mutase. Methylmalonyl-CoA can then be converted into propanoyl-CoA through a methylmalonyl CoA decarboxylase . This compound in turn reacts with a succinate through a propionyl-CoA succinate CoA transferase resulting in the release of a propanoate and a succinyl-CoA.

Proteins:
Methylmalonyl-CoA mutase

Genes in the diagram:
HMPREF9442_03244, menB, HMPREF9442_02156

Compounds and other labels in the diagram:
Adenosine diphosphate; Adenosine triphosphate; Adenosylcobalamin; Carbon dioxide; Hydrogen carbonate; Hydrogen Ion; Phosphate; Propionic acid; Propionyl-CoA; R-Methylmalonyl-CoA; S-Methylmalonyl-CoA; Succinate; Succinic acid; Succinyl-CoA

Reactions among these elements:
1. Succinyl-CoA <=> R-Methylmalonyl-CoA; catalysed by methylmalonyl-CoA mutase